Organism: Leptospira saintgironsiae. Proteins placed by automatic annotation (unreviewed entries).

Sub-pathway: D-glyceraldehyde 3-phosphate and beta-D-fructose 6-phosphate from D-ribose 5-phosphate and D-xylulose 5-phosphate (non-oxidative stage)
Step 2 of 3: transaldolase (EC 2.2.1.2). Genes: fsa (CH362_07510, A0A2M9YF95)
  D-sedoheptulose 7-phosphate + D-glyceraldehyde 3-phosphate = D-erythrose 4-phosphate + beta-D-fructose 6-phosphate [RHEA:17053]

Pathway: pentose phosphate pathway (carbohydrate degradation) in Leptospira saintgironsiae.
